L-leucine biosynthesis in Neorhizobium lilium

Class: Amino-acid biosynthesis. Proteins placed by automatic annotation (unreviewed entries).

Sub-pathway: L-leucine from 3-methyl-2-oxobutanoate
Step 1 of 4: 2-isopropylmalate synthase (EC 2.3.3.13). Genes: leuA (EPK99_08705, A0A3S3RI72), leuA (EPK99_22935, A0A444LB95)
  3-methyl-2-oxobutanoate + acetyl-CoA + H2O = (2S)-2-isopropylmalate + CoA + H(+) [RHEA:21524]
Step 2 of 4: 3-isopropylmalate dehydratase (EC 4.2.1.33). Genes: leuC (EPK99_21755, A0A3S3SA21), leuD (EPK99_24060, A0A444LAE6)
  (2R,3S)-3-isopropylmalate = (2S)-2-isopropylmalate [RHEA:32287]
Step 3 of 4: 3-isopropylmalate dehydrogenase (EC 1.1.1.85). Genes: leuB (EPK99_24070, A0A444LAB1)
  (2R,3S)-3-isopropylmalate + NAD(+) = 4-methyl-2-oxopentanoate + CO2 + NADH [RHEA:32271]
